Vesicle trafficking > ER export trafficking > vesicle tethering > TRAPP-I tethering complex > component TRAPPC2/TRS20
Quercus lobata, MapMan bin assignment (PLAZA 5.0)

Identifier: 22.1.3.1.2
Parent bin: Vesicle trafficking > ER export trafficking > vesicle tethering > TRAPP-I tethering complex

Genes assigned to this bin (3):
- QL06p045297
- QL10p039943
- QL11p051435
